Organism: Heterocephalus glaber
Source: Rat Genome Database Pathway Ontology annotations
Evidence codes: ISO sequence orthology

Genes annotated directly (1):
- Cyp2e1 (cytochrome P450 family 2 subfamily E member 1): ISO from SMPDB

Pathway: felbamate pharmacokinetics pathway
The pathway of processing - absorption, distribution, metabolism or elimination - of felbamate. Genetic variations can result in changes in the availability of the drug.
Identifier: PW:0002390
Parent terms: is a felbamate drug pathway
